# Ascorbate and aldarate metabolism - Congregibacter variabilis
KEGG pathway cvb00053
Organism: Congregibacter variabilis (Prokaryotes > Bacteria > other Gammaproteobacteria > Congregibacter)
Genes are placed on KEGG's reference pathway by orthology. The organism may not use every step.
Class: Metabolism > Carbohydrate metabolism

UDP-GlcA/GalA biosynthesis, UDP-Glc => UDP-GlcA => UDP-GalA (module M00999, complete in this genome)
Step 1: UDP-glucose => UDP-glucuronate. UDP-glucose + H2O + 2 NAD+ <=> UDP-glucuronate + 2 NADH + 2 H+ (R00286, EC 1.1.1.22). Catalysed by UDPglucose 6-dehydrogenase: R0135_00500.
Step 2: UDP-glucuronate <=> UDP-D-galacturonate (R01385, EC 5.1.3.6). Catalysed by UDP-glucuronate 4-epimerase: R0135_00505.

Further reactions
L-Gulonate <=> L-Gulono-1,4-lactone. L-Gulono-1,4-lactone + H2O <=> L-Gulonate (R02933, EC 3.1.1.17). Catalysed by gluconolactonase: R0135_00225.
D-Glucuronolactone <=> D-Glucarate. D-Glucuronolactone + NAD+ + 2 H2O <=> D-Glucarate + NADH + H+ (R02957, EC 1.2.1.3). Catalysed by aldehyde dehydrogenase (NAD+): R0135_01945.
2,5-Dioxopentanoate <=> 2-Oxoglutarate. 2,5-Dioxopentanoate + NADP+ + H2O <=> 2-Oxoglutarate + NADPH + H+ (R00264, EC 1.2.1.3). Catalysed by aldehyde dehydrogenase (NAD+): R0135_01945.

Modules complete in this genome
UDP-GlcA/GalA biosynthesis, UDP-Glc => UDP-GlcA => UDP-GalA (M00999)
